Organism: Prunus mume
Source: PlantRegMap
Method: promoter scan with the factor's binding motif, no further support

Genes with the motif in their promoter (133):
LOC103318713, LOC103318766, LOC103318798, LOC103319134, LOC103319245, LOC103319576, LOC103319835, LOC103319836, LOC103320037, LOC103320120, LOC103320286, LOC103320293, LOC103320322, LOC103320356, LOC103320375, LOC103320380, LOC103320488, LOC103321459, LOC103321475, LOC103321650, LOC103322085, LOC103322911, LOC103323290, LOC103323382, LOC103323504,
LOC103324050, LOC103324259, LOC103324401, LOC103324432, LOC103324533, LOC103324577, LOC103324626, LOC103324950, LOC103325182, LOC103325255, LOC103325299, LOC103325867, LOC103326106, LOC103326200, LOC103326440, LOC103326757, LOC103327138, LOC103327199, LOC103327280, LOC103327357, LOC103327809, LOC103327917, LOC103328115, LOC103328422, LOC103328452,
LOC103328820, LOC103328951, LOC103329017, LOC103329408, LOC103329425, LOC103329462, LOC103330214, LOC103330274, LOC103330772, LOC103330815, LOC103331487, LOC103331704, LOC103331852, LOC103331956, LOC103332186, LOC103332453, LOC103332857, LOC103333090, LOC103333092, LOC103333107, LOC103333148, LOC103333149, LOC103333238, LOC103333564, LOC103333687,
LOC103333792, LOC103334228, LOC103334413, LOC103334464, LOC103334770, LOC103334983, LOC103335331, LOC103335456, LOC103335549, LOC103336023, LOC103336322, LOC103336449, LOC103336497, LOC103336786, LOC103336873, LOC103336962, LOC103337226, LOC103337343, LOC103337433, LOC103337556, LOC103337803, LOC103337819, LOC103337961, LOC103338110, LOC103338230,
LOC103338485, LOC103338592, LOC103338646, LOC103338649, LOC103339201, LOC103339222, LOC103339304, LOC103339439, LOC103339560, LOC103339683, LOC103340085, LOC103340086, LOC103340457, LOC103340554, LOC103341633, LOC103342091, LOC103342338, LOC103342525, LOC103342536, LOC103342557, LOC103343011, LOC103343012, LOC103343138, LOC103343500, LOC103343890,
LOC103343969, LOC103344099, LOC103344410, LOC103344563, LOC107880316, LOC107880954, LOC107882055, TRNAI-UAU

Regulon: LOC103320636 targets
Product: uncharacterized LOC103320636
